MapMan bin: Secondary metabolism > terpenoids > carotenoid biosynthesis > xanthophylls > zeaxanthin epoxidase (ZEP)
Species: Digitaria exilis
Database: MapMan bin assignment (PLAZA 5.0)
Identifier: 9.1.6.2.3
Parent bin: Secondary metabolism > terpenoids > carotenoid biosynthesis > xanthophylls

Genes assigned to this bin (2):
- Dexi7A01G0008010
- Dexi7B01G0008890
